MapMan bin: Protein translocation > nucleus > nucleocytoplasmic transport > Ran-activation accessory protein (RanBP1)
Species: Musa acuminata
Database: MapMan bin assignment (PLAZA 5.0)
Identifier: 23.5.1.5
Parent bin: Protein translocation > nucleus > nucleocytoplasmic transport

Genes assigned to this bin (5):
Ma07_g23900, Ma09_g04430, Ma10_g07260, Ma11_g08020, Ma11_g18100
